Nitrogen metabolism in Pseudomonas stutzeri ATCC 17588 LMG 11199
Subsystem of AGORA2 Pseudomonas stutzeri ATCC 17588 LMG 11199, a genome-scale metabolic model of Pseudomonas stutzeri ATCC 17588 LMG 11199, version 2.01. It holds 12 reactions and 7 genes.
Reactions are grouped by the subsystem they have in other AGORA2 strains.

- Cyanate + H2O -> Carbamate in the cytoplasm. carbamate hydro-lyase (EC 4.2.1.104), encoded by Psudomonas_stutzeri_ATCC_17588_LMG_11199__.RAST.CDS.717.
- Carbamate + 2 H+ <-> CO2 + Ammonium in the cytoplasm. carbamate hydro-lyase (EC 4.2.1.104), encoded by Psudomonas_stutzeri_ATCC_17588_LMG_11199__.RAST.CDS.717.
- Cyanate + H+ + Bicarbonate <-> Carbamate + CO2 in the cytoplasm. Cyanate C-N-lyase, encoded by Psudomonas_stutzeri_ATCC_17588_LMG_11199__.RAST.CDS.717.
- H+ + Nitrous oxide + NADH -> H2O + Nitrogen + NAD+ in the cytoplasm. Nitrogen:(NAD) oxidoreductase (N2O-forming) (EC 1.7.2.4), encoded by Psudomonas_stutzeri_ATCC_17588_LMG_11199__.RAST.CDS.731.
- Ferricytochrome c + H2O + Nitric oxide <-> Ferrocytochrome C + 2 H+ + Nitrite in the cytoplasm. Cytochrome cd1 nitrite reductase (EC:1.7.2.1), encoded by 96563.4.3500_47.peg or 96563.4.3501_43.peg.
- NADH + 2 Nitric oxide + 2 O2 -> H+ + NAD+ + 2 Nitrate in the cytoplasm. nitric oxide dioxygenase (EC 1.14.12.17), encoded by 96563.4.3182_87.peg.
- H+ + NADH + Nitrate -> H2O + NAD+ + Nitrite in the cytoplasm. nitrate reductase NADH (EC 1.7.1.1), encoded by 96563.4.2317_34.peg.
- H+ + NADPH + Nitrate -> H2O + NADP+ + Nitrite in the cytoplasm. nitrate reductase NADPH (EC 1.7.1.3), encoded by 96563.4.2317_34.peg.
- NADPH + 2 Nitric oxide + 2 O2 -> H+ + NADP+ + 2 Nitrate in the cytoplasm. nitric oxide dioxygenase (EC 1.14.12.17), encoded by 96563.4.3182_87.peg.
- H2O + 2 H+ + (-)-Ureidoglycolate -> CO2 + glyoxylate + 2 Ammonium in the cytoplasm. Ureidoglycolate hydrolase (EC 3.5.3.19), encoded by Psudomonas_stutzeri_ATCC_17588_LMG_11199__.RAST.CDS.1981.
- Menaquinol 8 [cytoplasm] + 2 Nitric oxide [periplasm] <-> H2O [periplasm] + Menaquinone 8 [cytoplasm] + Nitrous oxide [periplasm]. Nitrous-oxide:(acceptor) oxidoreductase (NO-forming), periplasmatic, no gene assigned.
- Menaquinone 8 [cytoplasm] + Nitrous oxide [periplasm] -> H2O [periplasm] + Menaquinol 8 [cytoplasm] + Nitrogen [periplasm]. Nitrous-oxide reductase (Menaquinol), periplasmatic, no gene assigned.